FMN biosynthesis in Clostridium fungisolvens

Class: Cofactor biosynthesis. Proteins placed by automatic annotation (unreviewed entries).

Sub-pathway: FMN from riboflavin (ATP route)
Step 1 of 1: riboflavin kinase (EC 2.7.1.26); FAD synthase (EC 2.7.7.2). Genes: bsdtw1_02017 (A0A6V8SFD0)
  riboflavin + ATP = FMN + ADP + H(+) [RHEA:14357]
  FMN + ATP + H(+) = FAD + diphosphate [RHEA:17237]
